A KEGG organism pathway
Organism: Magnetospira sp. QH-2 (Prokaryotes > Bacteria > Alphaproteobacteria > Magnetospira)
Genes are placed on KEGG's reference pathway by orthology. The organism may not use every step.

## Genes
- ddpX (MGMAQ_3904): D-alanyl-D-alanine dipeptidase [K08641; EC 3.4.13.22]
- ddl (MGMAQ_0848): D-alanine--D-alanine ligase [K01921; EC 6.3.2.4]
- MGMAQ_2574: putative alanine racemase (alr) [K01775; EC 5.1.1.1]
- murF (MGMAQ_0855): UDP-N-acetylmuramoyl-tripeptide--D-alanyl-D-alanine ligase [K01929; EC 6.3.2.10]
- mraY (MGMAQ_0854): phospho-N-acetylmuramoyl-pentapeptide transferase [K01000; EC 2.7.8.13]
- murG (MGMAQ_0851): GT28 : UDP-N-acetylglucosamine:N-acetylmuramyl-(pentapeptide) pyrophosphoryl-undecaprenol N-acetylglucosamine transferase [K02563; EC 2.4.1.227]

The pathway described above: Vancomycin resistance - Magnetospira sp. QH-2
KEGG pathway magq01502
Class: Human Diseases > Drug resistance: antimicrobial
